# Pinene, camphor and geraniol degradation - Paucibacter sp. KCTC 42545
KEGG pathway pkt00907
Organism: Paucibacter sp. KCTC 42545 (Prokaryotes > Bacteria > Betaproteobacteria > Roseateles)
Derived from the reference map by orthology, which does not show that the pathway is active here.
Only part of this genome's gene assignments is listed here.
Class: Metabolism > Metabolism of terpenoids and polyketides

Reactions
  Geranoyl-CoA => 3-(4-Methylpent-3-en-1-yl)pent-2-enedioyl-CoA. ATP + Geranoyl-CoA + HCO3- <=> ADP + Orthophosphate + 3-(4-Methylpent-3-en-1-yl)pent-2-enedioyl-CoA (R03494, EC 6.4.1.5). Catalysed by geranyl-CoA carboxylase alpha subunit: AT984_14390; geranyl-CoA carboxylase beta subunit: AT984_14405.
  3-(4-Methylpent-3-en-1-yl)pent-2-enedioyl-CoA => 3-Hydroxy-3-(4-methylpent-3-en-1-yl)glutaryl-CoA. 3-Hydroxy-3-(4-methylpent-3-en-1-yl)glutaryl-CoA <=> 3-(4-Methylpent-3-en-1-yl)pent-2-enedioyl-CoA + H2O (R03493, EC 4.2.1.57). Catalysed by isohexenylglutaconyl-CoA hydratase: AT984_14395.
  3-Hydroxy-3-(4-methylpent-3-en-1-yl)glutaryl-CoA => 7-Methyl-3-oxo-6-octenoyl-CoA. 3-Hydroxy-3-(4-methylpent-3-en-1-yl)glutaryl-CoA <=> 7-Methyl-3-oxo-6-octenoyl-CoA + Acetate (R08090, EC 4.1.3.4). Catalysed by hydroxymethylglutaryl-CoA lyase: AT984_15655.
  7-Methyl-3-oxo-6-octenoyl-CoA => 5-Methylhex-4-enoyl-CoA. 7-Methyl-3-oxo-6-octenoyl-CoA + CoA <=> 5-Methylhex-4-enoyl-CoA + Acetyl-CoA (R08091, EC 2.3.1.16). Catalysed by acetyl-CoA acyltransferase: AT984_03260, AT984_14695.
  (2E)-5-Methylhexa-2,4-dienoyl-CoA => 3-Hydroxy-5-methylhex-4-enoyl-CoA. (2E)-5-Methylhexa-2,4-dienoyl-CoA + H2O <=> 3-Hydroxy-5-methylhex-4-enoyl-CoA (R08093, EC 4.2.1.17). Catalysed by enoyl-CoA hydratase: AT984_02035; 3-hydroxyacyl-CoA dehydrogenase / enoyl-CoA hydratase / 3-hydroxybutyryl-CoA epimerase: AT984_15340.
  3-Hydroxy-5-methylhex-4-enoyl-CoA => 5-Methyl-3-oxo-4-hexenoyl-CoA. 3-Hydroxy-5-methylhex-4-enoyl-CoA + NAD+ <=> 5-Methyl-3-oxo-4-hexenoyl-CoA + NADH + H+ (R08094, EC 1.1.1.35). Catalysed by 3-hydroxyacyl-CoA dehydrogenase / enoyl-CoA hydratase / 3-hydroxybutyryl-CoA epimerase: AT984_15340.
  5-Methyl-3-oxo-4-hexenoyl-CoA => 3-Methylcrotonyl-CoA. 5-Methyl-3-oxo-4-hexenoyl-CoA + CoA <=> 3-Methylcrotonyl-CoA + Acetyl-CoA (R08095, EC 2.3.1.16). Catalysed by acetyl-CoA acyltransferase: AT984_03260, AT984_14695.
  cis-2-Methyl-5-isopropylhexa-2,5-dienoyl-CoA => 3-Hydroxy-2,6-dimethyl-5-methylene-heptanoyl-CoA. cis-2-Methyl-5-isopropylhexa-2,5-dienoyl-CoA + H2O <=> 3-Hydroxy-2,6-dimethyl-5-methylene-heptanoyl-CoA (R06411, EC 4.2.1.17). Catalysed by enoyl-CoA hydratase: AT984_02035; 3-hydroxyacyl-CoA dehydrogenase / enoyl-CoA hydratase / 3-hydroxybutyryl-CoA epimerase: AT984_15340.
  trans-2-Methyl-5-isopropylhexa-2,5-dienoyl-CoA => 3-Hydroxy-2,6-dimethyl-5-methylene-heptanoyl-CoA. trans-2-Methyl-5-isopropylhexa-2,5-dienoyl-CoA + H2O <=> 3-Hydroxy-2,6-dimethyl-5-methylene-heptanoyl-CoA (R06412, EC 4.2.1.17). Catalysed by enoyl-CoA hydratase: AT984_02035; 3-hydroxyacyl-CoA dehydrogenase / enoyl-CoA hydratase / 3-hydroxybutyryl-CoA epimerase: AT984_15340.
